L-arginine biosynthesis in Cryobacterium zongtaii

Class: Amino-acid biosynthesis. Proteins placed by automatic annotation (unreviewed entries).

Sub-pathway: N(2)-acetyl-L-ornithine from L-glutamate
Step 1 of 4: amino-acid N-acetyltransferase (EC 2.3.1.1); glutamate N-acetyltransferase (EC 2.3.1.35). Genes: argJ (C3B61_02320, A0A2S3ZKA9)
  L-glutamate + acetyl-CoA = N-acetyl-L-glutamate + CoA + H(+) [RHEA:24292]
  N(2)-acetyl-L-ornithine + L-glutamate = N-acetyl-L-glutamate + L-ornithine [RHEA:15349]
Step 2 of 4: acetylglutamate kinase (EC 2.7.2.8). Genes: argB (C3B61_02315, A0A2S3ZLE0)
  N-acetyl-L-glutamate + ATP = N-acetyl-L-glutamyl 5-phosphate + ADP [RHEA:14629]
Step 3 of 4: N-acetyl-gamma-glutamyl-phosphate reductase (EC 1.2.1.38). Genes: argC (C3B61_02325, A0A2S3ZK85)
  N-acetyl-L-glutamate 5-semialdehyde + phosphate + NADP(+) = N-acetyl-L-glutamyl 5-phosphate + NADPH + H(+) [RHEA:21588]

Sub-pathway: carbamoyl phosphate from bicarbonate
Step 1 of 1: carbamoyl-phosphate synthase (glutamine-hydrolyzing) (EC 6.3.5.5). Genes: carA (C3B61_05790, A0A2S3ZIP1)
  hydrogencarbonate + L-glutamine + 2 ATP + H2O = carbamoyl phosphate + L-glutamate + 2 ADP + phosphate + 2 H(+) [RHEA:18633]
  L-glutamine + H2O = L-glutamate + NH4(+) [RHEA:15889]
Step 1 of 1: carbamoyl-phosphate synthase (glutamine-hydrolyzing) (EC 6.3.5.5); carbamoyl-phosphate synthase (ammonia) (EC 6.3.4.16). Genes: carB (C3B61_05785, A0A2S3ZIM3)
  hydrogencarbonate + L-glutamine + 2 ATP + H2O = carbamoyl phosphate + L-glutamate + 2 ADP + phosphate + 2 H(+) [RHEA:18633]
  hydrogencarbonate + NH4(+) + 2 ATP = carbamoyl phosphate + 2 ADP + phosphate + 2 H(+) [RHEA:18029]

Sub-pathway: L-arginine from L-ornithine and carbamoyl phosphate
Step 2 of 3: argininosuccinate synthase (EC 6.3.4.5). Genes: argG (C3B61_02300, A0A2S3ZQI9)
  L-citrulline + L-aspartate + ATP = 2-(N(omega)-L-arginino)succinate + AMP + diphosphate + H(+) [RHEA:10932]
Step 3 of 3: argininosuccinate lyase (EC 4.3.2.1). Genes: argH (C3B61_02295, A0A2S3ZKE0)
  2-(N(omega)-L-arginino)succinate = fumarate + L-arginine [RHEA:24020]
